One subsystem of 131111.13 (emmamglass/PATHGENN), a genome-scale metabolic model of Schaalia turicensis: 4 reactions and 7 genes.
The model file names no subsystems; reactions are grouped by the subsystem or pathway that their identifiers have in BiGG, VMH, KEGG or MetaCyc, so a group may be only a fragment of its pathway.
Gene identifiers with a prefix, such as soo:FBF35_05245, appear to be sequence matches in KEGG and can belong to other species.

reaction | equation | compartment | EC | gene rule | PMID
ATP:carbamate phosphotransferase | Carbamate + ATP <=> ADP + Carbamoylphosphate | cytosol | 2.7.2.2 | haxi:HAALTHF_04080n or soo:FBF35_05245 or soo:FBF35_05250 or mim:AKG07_04015 or sns:VC03_03960 | -
reduced ferredoxin:dinitrogen oxidoreductase (ATP-hydrolysing) | N2 + 16 H2O + 16 ATP + 8 Reducedferredoxin <=> 16 ADP + 16 Phosphate + 2 NH3 + 6 H+ + 8 Oxidizedferredoxin + H2 | cytosol | 1.18.6.1 | eca:ECA2956 | -
Nitrite Reductase (No-Forming) | Nitrite + Cytochrome c2+ + H+ <=> Cytochrome c3+ + NO + H2O | cytosol | 1.7.2.1 | bast:BAST_1175 | -
Nitric-Oxide:Oxidized Azurin Oxidoreductase | Oxidized azurin + H2O + NO <=> Reduced azurin + H+ + Nitrite | cytosol | 1.7.2.1 | bast:BAST_1175 | -

Subsystem: Nitrogen metabolism